UDP-alpha-D-glucuronate biosynthesis in Streptomyces coelicoflavus

Class: Nucleotide-sugar biosynthesis. Proteins placed by automatic annotation (unreviewed entries).

Sub-pathway: UDP-alpha-D-glucuronate from UDP-alpha-D-glucose
Step 1 of 1: UDP-glucose 6-dehydrogenase (EC 1.1.1.22). Genes: G3I46_37090 (A0A6N9V0D6)
  UDP-alpha-D-glucose + 2 NAD(+) + H2O = UDP-alpha-D-glucuronate + 2 NADH + 3 H(+) [RHEA:23596]
